One subsystem of AGORA2 Clostridium clostridioforme 90A6, a genome-scale metabolic model of Clostridium clostridioforme 90A6, version 2.01: 22 reactions and 20 genes.

1. Carbamoyl-Phosphate Synthase (Glutamine-Hydrolysing), EC 6.3.5.5
   2 ATP + L-glutamine + H2O + Bicarbonate => 2 ADP + Carbamoyl phosphate + L-glutamate + 2 H+ + phosphate  (cytosol)
   Genes: 999406.3.2427_4.peg or 999406.3.2428_1.peg

2. aspartate carbamoyltransferase, EC 2.1.3.2
   L-aspartate + Carbamoyl phosphate => N-Carbamoyl-L-aspartate + H+ + phosphate  (cytosol)
   Genes: 999406.3.286_5.peg

3. Dihydroorotase, EC 3.5.2.3
   (S)-dihydroorotate + H2O <=> N-Carbamoyl-L-aspartate + H+  (cytosol)
   Genes: 999406.3.2903_6.peg or 999406.3.6159_6.peg

4. CTP Synthase (Glutamine), EC 6.3.4.2
   ATP + L-glutamine + H2O + UTP => ADP + CTP + L-glutamate + 2 H+ + phosphate  (cytosol)
   Genes: 999406.3.2393_19.peg

5. Fumarate dependent DHORD, EC 1.3.98.1
   (S)-dihydroorotate + Fumarate => Orotate + Succinate  (cytosol)
   Genes: 999406.3.6155_9.peg or 999406.3.6156_8.peg

6. Orotidine-5-phosphate pyrophosphate phosphoribosyltransferase, EC 2.4.2.10
   Orotate + 5-Phospho-alpha-D-ribose 1-diphosphate => Orotidine 5-phosphate + Diphosphate  (cytosol)
   Genes: 999406.3.1226_13.peg

7. Orotidine-5-Phosphate Decarboxylase, EC 4.1.1.23
   H+ + Orotidine 5-phosphate => CO2 + UMP  (cytosol)
   Genes: 999406.3.1229_14.peg

8. Uridine Kinase (ATP:Uridine), EC 2.7.1.213, 2.7.1.48
   ATP + Uridine => ADP + H+ + UMP  (cytosol)
   Genes: HMPREF1083_RS24365 or HMPREF1083_RS05545

9. cytidine kinase (dCTP:Cytidine), EC 2.7.1.48
   Cytidine + dCTP => CMP + dCDP + H+  (cytosol)
   Genes: HMPREF1083_RS05545

10. cytidine kinase (dUTP:Cytidine), EC 2.7.1.48
   Cytidine + dUTP => CMP + dUDP + H+  (cytosol)
   Genes: HMPREF1083_RS05545

11. cytidine kinase (dATP:Cytidine), EC 2.7.1.48
   Cytidine + dATP => CMP + dADP + H+  (cytosol)
   Genes: HMPREF1083_RS05545

12. cytidine kinase (dGTP:Cytidine), EC 2.7.1.48
   Cytidine + dGTP => CMP + dGDP + H+  (cytosol)
   Genes: HMPREF1083_RS05545

13. cytidine kinase (dTTP:Cytidine), EC 2.7.1.48
   Cytidine + dTTP => CMP + dTDP + H+  (cytosol)
   Genes: HMPREF1083_RS05545

14. uridine kinase (GTP:Uridine), EC 2.7.1.48
   GTP + Uridine => GDP + H+ + UMP  (cytosol)
   Genes: HMPREF1083_RS24365 or HMPREF1083_RS05545

15. uridine kinase (ITP:Uridine), EC 2.7.1.48
   ITP(3-) + Uridine => H+ + IDP(3-) + UMP  (cytosol)
   Genes: HMPREF1083_RS24365 or HMPREF1083_RS05545

16. uridine kinase (UTP:Uridine), EC 2.7.1.48
   Uridine + UTP => H+ + UDP + UMP  (cytosol)
   Genes: HMPREF1083_RS05545

17. uridine kinase (dCTP:Uridine), EC 2.7.1.48
   dCTP + Uridine => dCDP + H+ + UMP  (cytosol)
   Genes: HMPREF1083_RS05545

18. uridine kinase (dUTP:Uridine), EC 2.7.1.48
   dUTP + Uridine => dUDP + H+ + UMP  (cytosol)
   Genes: HMPREF1083_RS05545

19. uridine kinase (dATP:Uridine), EC 2.7.1.48
   dATP + Uridine => dADP + H+ + UMP  (cytosol)
   Genes: HMPREF1083_RS05545

20. uridine kinase (dGTP:Uridine), EC 2.7.1.48
   dGTP + Uridine => dGDP + H+ + UMP  (cytosol)
   Genes: HMPREF1083_RS05545

21. uridine kinase (dTTP:Uridine), EC 2.7.1.48
   dTTP + Uridine => dTDP + H+ + UMP  (cytosol)
   Genes: HMPREF1083_RS05545

22. yUMP synthetase, EC 4.2.1.70
   alpha-D-Ribose 5-phosphate + uracil <=> H2O + Pseudouridine 5-phosphate  (cytosol)
   Genes: (HMPREF1083_RS10700 and (HMPREF1083_RS22785 or HMPREF1083_RS29330 or WP_002587397.1)) or unknown genes and HMPREF1083_RS02100 and (HMPREF1083_RS00120 or HMPREF1083_RS03825) and HMPREF1083_RS02120)

Subsystem: Pyrimidine synthesis